Pathway: Acarbose and validamycin biosynthesis - Pseudonocardia broussonetiae
KEGG pathway pbro00525
Organism: Pseudonocardia broussonetiae (Prokaryotes > Bacteria > Actinomycetota > Pseudonocardia)
Derived from the reference map by orthology, which does not show that the pathway is active here.
Class: Metabolism > Biosynthesis of other secondary metabolites

[Reactions]
D-Glucose 1-phosphate => dTDP-glucose. dTTP + D-Glucose 1-phosphate <=> Diphosphate + dTDP-glucose (R02328, EC 2.7.7.24). Catalysed by glucose-1-phosphate thymidylyltransferase: rfbA (HOP40_07300).
dTDP-glucose => dTDP-4-oxo-6-deoxy-D-glucose. dTDP-glucose <=> dTDP-4-oxo-6-deoxy-D-glucose + H2O (R06513, EC 4.2.1.46). Catalysed by dTDP-glucose 4,6-dehydratase: rfbB (HOP40_07295).
